A KEGG organism pathway
Organism: Burkholderia pyrrocinia (Prokaryotes > Bacteria > Betaproteobacteria > Burkholderia)
Derived from the reference map by orthology, which does not show that the pathway is active here.

Reactions
- UDP-glucose <=> UDP-glucuronate. UDP-glucose + H2O + 2 NAD+ <=> UDP-glucuronate + 2 NADH + 2 H+ (R00286, EC 1.1.1.22). Catalysed by UDPglucose 6-dehydrogenase: ABD05_10865, ABD05_17515, ABD05_30825.
- D-Xylulose <=> D-Xylulose 5-phosphate. ATP + D-Xylulose <=> ADP + D-Xylulose 5-phosphate (R01639, EC 2.7.1.17). Catalysed by xylulokinase: ABD05_02990, ABD05_03070, ABD05_33480.
- D-Glucose 1-phosphate => UDP-glucose. UTP + D-Glucose 1-phosphate <=> Diphosphate + UDP-glucose (R00289, EC 2.7.7.9). Catalysed by UTP--glucose-1-phosphate uridylyltransferase: ABD05_13015, ABD05_16755, ABD05_31470.
- D-Fructuronate <=> D-Mannonate. D-Mannonate + NAD+ <=> D-Fructuronate + NADH + H+ (R02454, EC 1.1.1.57). Catalysed by fructuronate reductase: ABD05_23380.
- D-Mannonate <=> 2-Dehydro-3-deoxy-D-gluconate. D-Mannonate <=> 2-Dehydro-3-deoxy-D-gluconate + H2O (R05606, EC 4.2.1.8). Catalysed by mannonate dehydratase: ABD05_23390.
- D-Tagaturonate => D-Altronate. D-Altronate + NAD+ <=> D-Tagaturonate + NADH + H+ (R02555, EC 1.1.1.58). Catalysed by tagaturonate reductase: ABD05_28250.
- L-Gulonate <=> D-Fructuronate. L-Gulonate + NAD+ <=> D-Fructuronate + NADH + H+ (R10848, EC 1.1.1.380). Catalysed by L-gulonate 5-dehydrogenase: ABD05_23395.
- 3-Dehydro-L-gulonate <=> (4R,5S)-4,5,6-Trihydroxy-2,3-dioxohexanoate. 3-Dehydro-L-gulonate + NAD+ <=> (4R,5S)-4,5,6-Trihydroxy-2,3-dioxohexanoate + NADH + H+ (R02637, EC 1.1.1.130). Catalysed by 3-dehydro-L-gulonate 2-dehydrogenase: ABD05_23400.
- 3-Dehydro-L-gulonate <=> (4R,5S)-4,5,6-Trihydroxy-2,3-dioxohexanoate. 3-Dehydro-L-gulonate + NADP+ <=> (4R,5S)-4,5,6-Trihydroxy-2,3-dioxohexanoate + NADPH + H+ (R02639, EC 1.1.1.130). Catalysed by 3-dehydro-L-gulonate 2-dehydrogenase: ABD05_23400.
- D-Xylose => D-Xylonolactone. D-Xylose + NAD+ <=> D-Xylonolactone + NADH + H+ (R01429, EC 1.1.1.175). Catalysed by D-xylose 1-dehydrogenase: ABD05_08705.
- D-Xylonate <=> 2-Dehydro-3-deoxy-D-xylonate. D-Xylonate <=> 2-Dehydro-3-deoxy-D-xylonate + H2O (R02429, EC 4.2.1.82). Catalysed by xylonate dehydratase: ABD05_33175.
- 2,5-Dioxopentanoate => 2-Oxoglutarate. 2,5-Dioxopentanoate + NADP+ + H2O <=> 2-Oxoglutarate + NADPH + H+ (R00264, EC 1.2.1.26). Catalysed by 2,5-dioxopentanoate dehydrogenase: ABD05_22980, ABD05_29835.
- D-Xylose <=> D-Xylulose (R01432, EC 5.3.1.5). Catalysed by xylose isomerase: ABD05_33485.
- 5-Dehydro-4-deoxy-D-glucuronate <=> (4S)-4,6-Dihydroxy-2,5-dioxohexanoate (R04383, EC 5.3.1.17). Catalysed by 4-deoxy-L-threo-5-hexosulose-uronate ketol-isomerase: ABD05_20495.
- 2-Dehydro-3-deoxy-D-gluconate <=> (4S)-4,6-Dihydroxy-2,5-dioxohexanoate. 2-Dehydro-3-deoxy-D-gluconate + NAD+ <=> (4S)-4,6-Dihydroxy-2,5-dioxohexanoate + NADH + H+ (R01542, EC 1.1.1.127). Catalysed by 2-dehydro-3-deoxy-D-gluconate 5-dehydrogenase: ABD05_20490.
- D-Ribulose 5-phosphate <=> D-Xylulose 5-phosphate (R01529, EC 5.1.3.1). Catalysed by ribulose-phosphate 3-epimerase: ABD05_08255.
- D-Ribulose <=> D-Ribulose 5-phosphate. ATP + D-Ribulose <=> ADP + D-Ribulose 5-phosphate (R01526, EC 2.7.1.16). Catalysed by ribulokinase: ABD05_25630.
- D-Ribulose 1-phosphate <=> Glycerone phosphate + Glycolaldehyde (R12696, EC 4.1.2.17). Catalysed by L-fuculose-phosphate aldolase: ABD05_21830.
- L-Ribulose <=> L-Ribulose 5-phosphate. ATP + L-Ribulose <=> ADP + L-Ribulose 5-phosphate (R02439, EC 2.7.1.16). Catalysed by ribulokinase: ABD05_25630.
- D-Arabitol <=> D-Xylulose. D-Arabitol + NAD+ <=> D-Xylulose + NADH + H+ (R05604, EC 1.1.1.11). Catalysed by D-arabinitol 4-dehydrogenase: ABD05_02985.

Name of this pathway: Pentose and glucuronate interconversions - Burkholderia pyrrocinia
KEGG pathway bpyr00040
Class: Metabolism > Carbohydrate metabolism
